Pathway: Purine metabolism - Rhodophyticola sp. CCM32
KEGG pathway boo00230
Organism: Rhodophyticola sp. CCM32 (Prokaryotes > Bacteria > Alphaproteobacteria > Rhodophyticola)
Derived from the reference map by orthology, which does not show that the pathway is active here.
Class: Metabolism > Nucleotide metabolism

De novo purine biosynthesis, PRPP + glutamine => IMP (module M00048, complete in this genome):
(1) 5-Phospho-alpha-D-ribose 1-diphosphate + L-Glutamine => 5-Phosphoribosylamine. 5-Phosphoribosylamine + Diphosphate + L-Glutamate <=> L-Glutamine + 5-Phospho-alpha-D-ribose 1-diphosphate + H2O (R01072, EC 2.4.2.14). Catalysed by amidophosphoribosyltransferase: E2K80_02610.
(2) 5-Phosphoribosylamine => 5'-Phosphoribosylglycinamide. ATP + 5-Phosphoribosylamine + Glycine <=> ADP + Orthophosphate + 5'-Phosphoribosylglycinamide (R04144, EC 6.3.4.13). Catalysed by phosphoribosylamine---glycine ligase: purD (E2K80_09200).
(3) 5'-Phosphoribosylglycinamide => 5'-Phosphoribosyl-N-formylglycinamide. 10-Formyltetrahydrofolate + 5'-Phosphoribosylglycinamide <=> Tetrahydrofolate + 5'-Phosphoribosyl-N-formylglycinamide (R04325, EC 2.1.2.2). Catalysed by phosphoribosylglycinamide formyltransferase 1: E2K80_12700.
(4) 5'-Phosphoribosyl-N-formylglycinamide => 2-(Formamido)-N1-(5'-phosphoribosyl)acetamidine. ATP + 5'-Phosphoribosyl-N-formylglycinamide + L-Glutamine + H2O <=> ADP + Orthophosphate + 2-(Formamido)-N1-(5'-phosphoribosyl)acetamidine + L-Glutamate (R04463, EC 6.3.5.3). Catalysed by phosphoribosylformylglycinamidine synthase subunit PurS: purS (E2K80_12570); phosphoribosylformylglycinamidine synthase subunit PurQ / glutaminase: purQ (E2K80_12565); phosphoribosylformylglycinamidine synthase subunit PurL: purL (E2K80_05950).
(5) 2-(Formamido)-N1-(5'-phosphoribosyl)acetamidine => Aminoimidazole ribotide. ATP + 2-(Formamido)-N1-(5'-phosphoribosyl)acetamidine <=> ADP + Orthophosphate + Aminoimidazole ribotide (R04208, EC 6.3.3.1). Catalysed by phosphoribosylformylglycinamidine cyclo-ligase: E2K80_12705.
(6) Aminoimidazole ribotide => 5-Carboxyamino-1-(5-phospho-D-ribosyl)imidazole. ATP + Aminoimidazole ribotide + HCO3- <=> ADP + Orthophosphate + 5-Carboxyamino-1-(5-phospho-D-ribosyl)imidazole (R07404, EC 6.3.4.18). Catalysed by 5-(carboxyamino)imidazole ribonucleotide synthase: E2K80_10795.
(7) 5-Carboxyamino-1-(5-phospho-D-ribosyl)imidazole <=> 1-(5-Phospho-D-ribosyl)-5-amino-4-imidazolecarboxylate (R07405, EC 5.4.99.18). Catalysed by 5-(carboxyamino)imidazole ribonucleotide mutase: purE (E2K80_10790).
(8) 1-(5-Phospho-D-ribosyl)-5-amino-4-imidazolecarboxylate <=> 1-(5'-Phosphoribosyl)-5-amino-4-(N-succinocarboxamide)-imidazole. ATP + 1-(5-Phospho-D-ribosyl)-5-amino-4-imidazolecarboxylate + L-Aspartate <=> ADP + Orthophosphate + 1-(5'-Phosphoribosyl)-5-amino-4-(N-succinocarboxamide)-imidazole (R04591, EC 6.3.2.6). Catalysed by phosphoribosylaminoimidazole-succinocarboxamide synthase: E2K80_12575.
(9) 1-(5'-Phosphoribosyl)-5-amino-4-(N-succinocarboxamide)-imidazole <=> 1-(5'-Phosphoribosyl)-5-amino-4-imidazolecarboxamide. 1-(5'-Phosphoribosyl)-5-amino-4-(N-succinocarboxamide)-imidazole <=> Fumarate + 1-(5'-Phosphoribosyl)-5-amino-4-imidazolecarboxamide (R04559, EC 4.3.2.2). Catalysed by adenylosuccinate lyase: E2K80_02995.
(10) 1-(5'-Phosphoribosyl)-5-amino-4-imidazolecarboxamide => 1-(5'-Phosphoribosyl)-5-formamido-4-imidazolecarboxamide. 10-Formyltetrahydrofolate + 1-(5'-Phosphoribosyl)-5-amino-4-imidazolecarboxamide <=> Tetrahydrofolate + 1-(5'-Phosphoribosyl)-5-formamido-4-imidazolecarboxamide (R04560, EC 2.1.2.3). Catalysed by phosphoribosylaminoimidazolecarboxamide formyltransferase / IMP cyclohydrolase: purH (E2K80_16815).
(11) 1-(5'-Phosphoribosyl)-5-formamido-4-imidazolecarboxamide <=> IMP. IMP + H2O <=> 1-(5'-Phosphoribosyl)-5-formamido-4-imidazolecarboxamide (R01127, EC 3.5.4.10). Catalysed by phosphoribosylaminoimidazolecarboxamide formyltransferase / IMP cyclohydrolase: purH.

Adenine ribonucleotide degradation, AMP => Urate (module M00958, complete in this genome):
(1) AMP => IMP. Reaction R00181. No gene is listed for this step.
(2) IMP => Inosine. IMP + H2O <=> Inosine + Orthophosphate (R01126, EC 3.1.3.5). Catalysed by 5'/3'-nucleotidase: surE (E2K80_01430), E2K80_04815; 5'-nucleotidase / UDP-sugar diphosphatase: E2K80_12830.
(3) From the substrate of step 1: AMP => Adenosine. AMP + H2O <=> Adenosine + Orthophosphate (R00183, EC 3.1.3.5). Catalysed by 5'/3'-nucleotidase: surE, E2K80_04815; 5'-nucleotidase / UDP-sugar diphosphatase: E2K80_12830.
(4) Adenosine => Inosine. Adenosine + H2O <=> Inosine + Ammonia (R01560, EC 3.5.4.4). Catalysed by adenosine deaminase: E2K80_12920; purine-nucleoside/S-methyl-5'-thioadenosine phosphorylase / adenosine deaminase: pgeF (E2K80_00345).
(5) Inosine <=> Hypoxanthine. Inosine + Orthophosphate <=> Hypoxanthine + alpha-D-Ribose 1-phosphate (R01863, EC 2.4.2.1). Catalysed by purine-nucleoside phosphorylase: deoD (E2K80_01935); purine-nucleoside/S-methyl-5'-thioadenosine phosphorylase / adenosine deaminase: pgeF.
(6) Hypoxanthine => Xanthine. Hypoxanthine + NAD+ + H2O <=> Xanthine + NADH + H+ (R01768, EC 1.17.1.4). Catalysed by xanthine dehydrogenase small subunit: xdhA (E2K80_02395); xanthine dehydrogenase large subunit: E2K80_02390.
(7) Xanthine => Urate. Xanthine + NAD+ + H2O <=> Urate + NADH + H+ (R02103, EC 1.17.1.4). Catalysed by xanthine dehydrogenase small subunit: xdhA; xanthine dehydrogenase large subunit: E2K80_02390.

Guanine ribonucleotide biosynthesis, IMP => GDP,GTP (module M00050, complete in this genome):
(1) IMP => Xanthosine 5'-phosphate. IMP + NAD+ + H2O <=> Xanthosine 5'-phosphate + NADH + H+ (R01130, EC 1.1.1.205). Catalysed by IMP dehydrogenase: guaB (E2K80_06285).
(2) Xanthosine 5'-phosphate => GMP. ATP + Xanthosine 5'-phosphate + Ammonia <=> AMP + Diphosphate + GMP (R01230, EC 6.3.5.2). Catalysed by GMP synthase (glutamine-hydrolysing): guaA (E2K80_05525). Alternatively: ATP + Xanthosine 5'-phosphate + L-Glutamine + H2O <=> AMP + Diphosphate + GMP + L-Glutamate (R01231, EC 6.3.5.2). Catalysed by GMP synthase (glutamine-hydrolysing): guaA.
(3) GMP <=> GDP. ATP + GMP <=> ADP + GDP (R00332, EC 2.7.4.8). Catalysed by guanylate kinase: E2K80_07245.
(4) GDP <=> GTP. ATP + GDP <=> ADP + GTP (R00330, EC 2.7.4.6). Catalysed by nucleoside-diphosphate kinase: E2K80_03895.

Adenine ribonucleotide biosynthesis, IMP => ADP,ATP (module M00049, complete in this genome):
(1) IMP => N6-(1,2-Dicarboxyethyl)-AMP. GTP + IMP + L-Aspartate <=> GDP + Orthophosphate + N6-(1,2-Dicarboxyethyl)-AMP (R01135, EC 6.3.4.4). Catalysed by adenylosuccinate synthase: E2K80_01720.
(2) N6-(1,2-Dicarboxyethyl)-AMP => AMP. N6-(1,2-Dicarboxyethyl)-AMP <=> Fumarate + AMP (R01083, EC 4.3.2.2). Catalysed by adenylosuccinate lyase: E2K80_02995.
(3) AMP <=> ADP. ATP + AMP <=> 2 ADP (R00127, EC 2.7.4.3). Catalysed by adenylate kinase: E2K80_00670, E2K80_03490, E2K80_17810.
(4) ADP <=> ATP. ATP + NDP <=> ADP + Nucleoside triphosphate (R00331, EC 2.7.4.6). Catalysed by nucleoside-diphosphate kinase: E2K80_03895.

Guanine ribonucleotide degradation, GMP => Urate (module M00959, complete in this genome):
(1) GMP => Guanosine. GMP + H2O <=> Guanosine + Orthophosphate (R01227, EC 3.1.3.5). Catalysed by 5'/3'-nucleotidase: surE, E2K80_04815; 5'-nucleotidase / UDP-sugar diphosphatase: E2K80_12830.
(2) Guanosine <=> Guanine. Guanosine + Orthophosphate <=> Guanine + alpha-D-Ribose 1-phosphate (R02147, EC 2.4.2.1). Catalysed by purine-nucleoside phosphorylase: deoD; purine-nucleoside/S-methyl-5'-thioadenosine phosphorylase / adenosine deaminase: pgeF.
(3) Guanine => Xanthine. Guanine + H2O <=> Xanthine + Ammonia (R01676, EC 3.5.4.3). Catalysed by guanine deaminase: guaD (E2K80_09465).
(4) Xanthine => Urate. Reaction R02103 (xdhA, E2K80_02390), as in step 7 of module M00958.

Deoxyribonucleotide biosynthesis, ADP/GDP/CDP/UDP => dATP/dGTP/dCTP/dUTP (module M00053, partly present):
(1) ADP => dADP. dADP + Thioredoxin disulfide + H2O <=> Thioredoxin + ADP (R02017, EC 1.17.4.1). Catalysed by ribonucleoside-diphosphate reductase alpha chain: E2K80_05090, E2K80_06785.
(2) dADP <=> dATP. ATP + dADP <=> ADP + dATP (R01137, EC 2.7.4.6). Catalysed by nucleoside-diphosphate kinase: E2K80_03895.
(3) New starting compound: GDP => dGDP. dGDP + Thioredoxin disulfide + H2O <=> GDP + Thioredoxin (R02019, EC 1.17.4.1). Catalysed by ribonucleoside-diphosphate reductase alpha chain: E2K80_05090, E2K80_06785.
(4) dGDP <=> dGTP. ATP + dGDP <=> ADP + dGTP (R01857, EC 2.7.4.6). Catalysed by nucleoside-diphosphate kinase: E2K80_03895.
(5) New starting compound: CDP => dCDP. dCDP + Thioredoxin disulfide + H2O <=> Thioredoxin + CDP (R02024, EC 1.17.4.1). Catalysed by ribonucleoside-diphosphate reductase alpha chain: E2K80_05090, E2K80_06785.
(6) dCDP => dCTP. ATP + dCDP <=> ADP + dCTP (R02326, EC 2.7.4.6). Catalysed by nucleoside-diphosphate kinase: E2K80_03895.
(7) New starting compound: UDP => dUDP. dUDP + Thioredoxin disulfide + H2O <=> Thioredoxin + UDP (R02018, EC 1.17.4.1). Catalysed by ribonucleoside-diphosphate reductase alpha chain: E2K80_05090, E2K80_06785.
(8) dUDP => dUTP. ATP + dUDP <=> ADP + dUTP (R02331, EC 2.7.4.6). Catalysed by nucleoside-diphosphate kinase: E2K80_03895.

Purine degradation, xanthine => urea (module M00546, partly present):
(1) Xanthine => Urate. Reaction R02103 (xdhA, E2K80_02390), as in step 7 of module M00958.
(2) Urate => 5-Hydroxyisourate. Urate + NADH + H+ + Oxygen <=> 5-Hydroxyisourate + NAD+ + H2O (R09514, EC 1.14.13.113). Catalysed by FAD-dependent urate hydroxylase: E2K80_04395.
(3) 5-Hydroxyisourate => 5-Hydroxy-2-oxo-4-ureido-2,5-dihydro-1H-imidazole-5-carboxylate. 5-Hydroxyisourate + H2O <=> 5-Hydroxy-2-oxo-4-ureido-2,5-dihydro-1H-imidazole-5-carboxylate (R06601, EC 3.5.2.17). Catalysed by 5-hydroxyisourate hydrolase: uraH (E2K80_05905).
(4) 5-Hydroxy-2-oxo-4-ureido-2,5-dihydro-1H-imidazole-5-carboxylate => (S)-Allantoin. Reaction R06604. No gene is listed for this step.
(5) (S)-Allantoin <=> Allantoate. (S)-Allantoin + H2O <=> Allantoate (R02425, EC 3.5.2.5). Catalysed by allantoinase: E2K80_04430; allantoinase: E2K80_03735, puuE (E2K80_05900).
(6) Allantoate <=> Urea. Reaction R02422. No gene is listed for this step.

Further reactions:
* D-Ribose 5-phosphate => 5-Phospho-alpha-D-ribose 1-diphosphate. ATP + D-Ribose 5-phosphate <=> AMP + 5-Phospho-alpha-D-ribose 1-diphosphate (R01049, EC 2.7.6.1). Catalysed by ribose-phosphate pyrophosphokinase: E2K80_02240.
* 1-(5'-Phosphoribosyl)-5-amino-4-imidazolecarboxamide <=> 5-Amino-4-imidazolecarboxyamide. 1-(5'-Phosphoribosyl)-5-amino-4-imidazolecarboxamide + Diphosphate <=> 5-Amino-4-imidazolecarboxyamide + 5-Phospho-alpha-D-ribose 1-diphosphate (R04378, EC 2.4.2.7). Catalysed by adenine phosphoribosyltransferase: E2K80_01075.
* AMP => Adenine. AMP + H2O <=> Adenine + D-Ribose 5-phosphate (R00182, EC 3.2.2.4). Catalysed by AMP nucleosidase: E2K80_16405.
* Adenine => Hypoxanthine. Adenine + H2O <=> Hypoxanthine + Ammonia (R01244, EC 3.5.4.2). Catalysed by adenine deaminase: E2K80_16410.
* Hypoxanthine => IMP. IMP + Diphosphate <=> Hypoxanthine + 5-Phospho-alpha-D-ribose 1-diphosphate (R01132, EC 2.4.2.8). Catalysed by hypoxanthine phosphoribosyltransferase: hpt (E2K80_05560).
* Adenine <=> Deoxyadenosine. Deoxyadenosine + Orthophosphate <=> Adenine + 2-Deoxy-D-ribose 1-phosphate (R02557, EC 2.4.2.1). Catalysed by purine-nucleoside phosphorylase: deoD.
* dAMP <=> dADP. ATP + dAMP <=> ADP + dADP (R01547, EC 2.7.4.3). Catalysed by adenylate kinase: E2K80_00670, E2K80_03490, E2K80_17810.
* dAMP <=> Deoxyadenosine. dAMP + H2O <=> Deoxyadenosine + Orthophosphate (R02088, EC 3.1.3.5, 3.1.3.89). Catalysed by 5'/3'-nucleotidase: surE, E2K80_04815; 5'-nucleotidase: E2K80_18000; 5'-nucleotidase / UDP-sugar diphosphatase: E2K80_12830.
* Deoxyadenosine => Deoxyinosine. Deoxyadenosine + H2O <=> Deoxyinosine + Ammonia (R02556, EC 3.5.4.4). Catalysed by adenosine deaminase: E2K80_12920.
* Deoxyinosine <=> Hypoxanthine. Deoxyinosine + Orthophosphate <=> Hypoxanthine + 2-Deoxy-D-ribose 1-phosphate (R02748, EC 2.4.2.1). Catalysed by purine-nucleoside phosphorylase: deoD.
* AMP <=> Adenine. AMP + Diphosphate <=> Adenine + 5-Phospho-alpha-D-ribose 1-diphosphate (R00190, EC 2.4.2.7). Catalysed by adenine phosphoribosyltransferase: E2K80_01075.
* Adenosine <=> Adenine. Adenosine + Orthophosphate <=> Adenine + alpha-D-Ribose 1-phosphate (R01561, EC 2.4.2.1). Catalysed by purine-nucleoside phosphorylase: deoD; purine-nucleoside/S-methyl-5'-thioadenosine phosphorylase / adenosine deaminase: pgeF.
* Xanthine => Xanthosine 5'-phosphate. Xanthosine 5'-phosphate + Diphosphate <=> Xanthine + 5-Phospho-alpha-D-ribose 1-diphosphate (R02142, EC 2.4.2.22, 2.4.2.8). Catalysed by hypoxanthine phosphoribosyltransferase: hpt; xanthine phosphoribosyltransferase: E2K80_06755.
* Xanthosine 5'-phosphate => Xanthosine. Xanthosine 5'-phosphate + H2O <=> Xanthosine + Orthophosphate (R02719, EC 3.1.3.5). Catalysed by 5'/3'-nucleotidase: surE, E2K80_04815; 5'-nucleotidase / UDP-sugar diphosphatase: E2K80_12830.
* Xanthosine <=> Xanthine. Xanthosine + Orthophosphate <=> Xanthine + alpha-D-Ribose 1-phosphate (R02297, EC 2.4.2.1). Catalysed by purine-nucleoside phosphorylase: deoD.
* (S)-Ureidoglycine => (S)-Ureidoglycolate. (S)-Ureidoglycine + H2O <=> (S)-Ureidoglycolate + Ammonia (R05554, EC 3.5.3.26). Catalysed by (S)-ureidoglycine aminohydrolase: E2K80_05895.
* (S)-Ureidoglycolate <=> Urea + Glyoxylate. (S)-Ureidoglycolate <=> Glyoxylate + Urea (R00776, EC 4.3.2.3). Catalysed by ureidoglycolate lyase: E2K80_03740, E2K80_05890, E2K80_11820.
* Urea => HCO3- + Ammonia. Urea + 2 H2O <=> HCO3- + 2 Ammonia (R13420, EC 3.5.1.5). Catalysed by urease subunit alpha: ureC (E2K80_02710); urease subunit beta: E2K80_02695; urease subunit gamma: E2K80_02685.
* ATP => AMP. ATP + H2O <=> AMP + Diphosphate (R00087, EC 3.6.1.9). Catalysed by nucleoside triphosphate diphosphatase: mazG (E2K80_06010).
* Guanine => GMP. GMP + Diphosphate <=> Guanine + 5-Phospho-alpha-D-ribose 1-diphosphate (R01229, EC 2.4.2.22, 2.4.2.8). Catalysed by hypoxanthine phosphoribosyltransferase: hpt; xanthine phosphoribosyltransferase: E2K80_06755.
* dGTP => dGMP. dGTP + H2O <=> dGMP + Diphosphate (R01855, EC 3.6.1.-). Catalysed by XTP/dITP diphosphohydrolase: rdgB (E2K80_16025).
* dGMP <=> Deoxyguanosine. dGMP + H2O <=> Deoxyguanosine + Orthophosphate (R01968, EC 3.1.3.5, 3.1.3.89). Catalysed by 5'/3'-nucleotidase: surE, E2K80_04815; 5'-nucleotidase: E2K80_18000; 5'-nucleotidase / UDP-sugar diphosphatase: E2K80_12830.
* dGMP <=> dGDP. ATP + dGMP <=> ADP + dGDP (R02090, EC 2.7.4.8). Catalysed by guanylate kinase: E2K80_07245.
* N6-Succino-2-amino-2'-deoxyadenylate => dZMP. N6-Succino-2-amino-2'-deoxyadenylate <=> dZMP + Fumarate (R12851, EC 4.3.2.2). Catalysed by adenylosuccinate lyase: E2K80_02995.
* dZMP => dZDP. dZMP + ATP <=> dZDP + ADP (R12852, EC 2.7.4.8). Catalysed by guanylate kinase: E2K80_07245.
* dZDP => dZTP. dZDP + ATP <=> dZTP + ADP (R12853, EC 2.7.4.6). Catalysed by nucleoside-diphosphate kinase: E2K80_03895.
* Deoxyguanosine <=> Guanine. Deoxyguanosine + Orthophosphate <=> Guanine + 2-Deoxy-D-ribose 1-phosphate (R01969, EC 2.4.2.1). Catalysed by purine-nucleoside phosphorylase: deoD.
* dGTP => Deoxyguanosine. dGTP + H2O <=> Deoxyguanosine + Triphosphate (R01856, EC 3.1.5.1). Catalysed by dGTPase: E2K80_03300.
* GTP => GMP. GTP + H2O <=> GMP + Diphosphate (R00426, EC 3.6.1.9). Catalysed by nucleoside triphosphate diphosphatase: mazG.
* GTP => Guanosine 3'-diphosphate 5'-triphosphate. ATP + GTP <=> AMP + Guanosine 3'-diphosphate 5'-triphosphate (R00429, EC 2.7.6.5). Catalysed by GTP diphosphokinase / guanosine-3',5'-bis(diphosphate) 3'-diphosphatase: E2K80_17355.
* Guanosine 3'-diphosphate 5'-triphosphate <=> Guanosine 3',5'-bis(diphosphate). Guanosine 3'-diphosphate 5'-triphosphate + H2O <=> Guanosine 3',5'-bis(diphosphate) + Orthophosphate (R03409, EC 3.6.1.11, 3.6.1.40). Catalysed by exopolyphosphatase / guanosine-5'-triphosphate,3'-diphosphate pyrophosphatase: E2K80_06275, E2K80_10580.
* Guanosine 3',5'-bis(diphosphate) <=> GDP. Guanosine 3',5'-bis(diphosphate) + H2O <=> GDP + Diphosphate (R00336, EC 3.1.7.2). Catalysed by GTP diphosphokinase / guanosine-3',5'-bis(diphosphate) 3'-diphosphatase: E2K80_17355.
* IDP <=> ITP. ATP + IDP <=> ADP + ITP (R00722, EC 2.7.4.6). Catalysed by nucleoside-diphosphate kinase: E2K80_03895.
* ITP => IMP. ITP + H2O <=> IMP + Diphosphate (R00720, EC 3.6.1.66). Catalysed by XTP/dITP diphosphohydrolase: rdgB; nucleoside triphosphate diphosphatase: mazG.
* ADP-ribose => D-Ribose 5-phosphate. ADP-ribose + H2O <=> AMP + D-Ribose 5-phosphate (R01054, EC 3.6.1.13, 3.6.1.-). Catalysed by ADP-ribose diphosphatase: E2K80_07935.
* alpha-D-Ribose 1-phosphate <=> D-Ribose 5-phosphate (R01057, EC 5.4.2.2, 5.4.2.7). Catalysed by phosphopentomutase: E2K80_12925; phosphomannomutase / phosphoglucomutase: E2K80_18445.
* XTP => Xanthosine 5'-phosphate. XTP + H2O <=> Xanthosine 5'-phosphate + Diphosphate (R02720, EC 3.6.1.66). Catalysed by XTP/dITP diphosphohydrolase: rdgB.
* dIDP <=> dITP. ATP + dIDP <=> ADP + dITP (R03530, EC 2.7.4.6). Catalysed by nucleoside-diphosphate kinase: E2K80_03895.
* dITP => 2'-Deoxyinosine 5'-phosphate. dITP + H2O <=> 2'-Deoxyinosine 5'-phosphate + Diphosphate (R03531, EC 3.6.1.66). Catalysed by XTP/dITP diphosphohydrolase: rdgB.
* 2',3'-Cyclic AMP => 3'-AMP. 2',3'-Cyclic AMP + H2O <=> 3'-AMP (R03537, EC 3.1.4.16). Catalysed by 2',3'-cyclic-nucleotide 2'-phosphodiesterase / 3'-nucleotidase: E2K80_10845, E2K80_17290; 2',3'-cyclic-nucleotide 2'-phosphodiesterase: E2K80_10235.
* 3'-AMP => Adenosine. 3'-AMP + H2O <=> Adenosine + Orthophosphate (R01562, EC 3.1.3.6). Catalysed by 2',3'-cyclic-nucleotide 2'-phosphodiesterase / 3'-nucleotidase: E2K80_10845, E2K80_17290; 5'/3'-nucleotidase: surE, E2K80_04815.
* 2',3'-Cyclic GMP => Guanosine 3'-phosphate. 2',3'-Cyclic GMP + H2O <=> Guanosine 3'-phosphate (R05135, EC 3.1.4.16). Catalysed by 2',3'-cyclic-nucleotide 2'-phosphodiesterase / 3'-nucleotidase: E2K80_10845, E2K80_17290; 2',3'-cyclic-nucleotide 2'-phosphodiesterase: E2K80_10235.
* Guanosine 3'-phosphate => Guanosine. Guanosine 3'-phosphate + H2O <=> Guanosine + Orthophosphate (R02148, EC 3.1.3.6). Catalysed by 2',3'-cyclic-nucleotide 2'-phosphodiesterase / 3'-nucleotidase: E2K80_10845, E2K80_17290; 5'/3'-nucleotidase: surE, E2K80_04815.
* Sulfate => Adenylyl sulfate. ATP + Sulfate <=> Diphosphate + Adenylyl sulfate (R00529, EC 2.7.7.4). Catalysed by sulfate adenylyltransferase: E2K80_00325.

Modules complete in this genome:
* De novo purine biosynthesis, PRPP + glutamine => IMP (M00048)
* Adenine ribonucleotide biosynthesis, IMP => ADP,ATP (M00049)
* Guanine ribonucleotide biosynthesis, IMP => GDP,GTP (M00050)
* PRPP biosynthesis, ribose-5P => PRPP (M00005)
* Guanine ribonucleotide degradation, GMP => Urate (M00959)
* Adenine ribonucleotide degradation, AMP => Urate (M00958)
